Lipoprotein biosynthesis (signal peptide cleavage) in Vibrio navarrensis

Class: Protein modification. Proteins placed by automatic annotation (unreviewed entries).

Other members. Genes: lspA (EA26_03540, A0A099LQT9)
